A KEGG organism pathway
Organism: Pistacia vera (pistachio) (Eukaryotes > Plants > Eudicots > Sumac family)
Genes are placed on KEGG's reference pathway by orthology. The organism may not use every step.

Genes:
* 116108888: uncharacterized protein LOC116108888 [K10418]
* 116116786: dynein light chain LC6, flagellar outer arm-like [K10418]
* 116117685: uncharacterized protein LOC116117685 [K10418]
* 116122402: dynein light chain LC6, flagellar outer arm-like [K10418]
* 116125201: dynein light chain 2, cytoplasmic [K10418]
* 116126268: dynein light chain LC6, flagellar outer arm-like isoform X1 [K10418]
* 116126503: uncharacterized protein LOC116126503 [K10418]
* 116130011: dynein light chain LC6, flagellar outer arm [K10418]
* 116135191: dynein light chain 1, cytoplasmic-like [K10418]
* 116135560: dynein light chain 1, cytoplasmic [K10418]
* 116136221: dynein light chain LC6, flagellar outer arm-like [K10418]
* 116142845: dynein light chain, cytoplasmic-like [K10418]
* 116108325: F-actin-capping protein subunit alpha [K10364]
* 116134046: probable F-actin-capping protein subunit beta [K10365]
* 116119896: tubulin alpha-3 chain [K07374]
* 116123083: tubulin alpha-3 chain-like [K07374]
* 116133659: tubulin alpha chain-like [K07374]
* 116134621: tubulin alpha chain isoform X1 [K07374]
* 116142500: tubulin alpha chain-like [K07374]
* 116145968: tubulin alpha chain-like [K07374]
* 116107588: tubulin beta-1 chain-like [K07375]
* 116117502: tubulin beta chain [K07375]
* 116127459: tubulin beta-5 chain-like [K07375]
* 116127602: tubulin beta-5 chain-like [K07375]
* 116136908: tubulin beta chain-like [K07375]
* 116136956: tubulin beta-1 chain-like [K07375]
* 116137012: tubulin beta chain-like [K07375]
* 116141918: tubulin beta chain-like [K07375]
* 116142747: tubulin beta-1 chain-like [K07375]
* 116144939: tubulin beta-2 chain [K07375]
* 116145905: tubulin beta chain-like [K07375]
* 116146545: tubulin beta-1 chain isoform X1 [K07375]
* 116146976: tubulin beta-1 chain [K07375]
* 116114173: tubulin gamma-1 chain [K10389]
* 116106476: kinesin-like protein KIN-5B [K10398]
* 116122799: kinesin-like protein KIN-5C [K10398]
* 116131874: kinesin-like protein KIN-5B [K10398]
* 116134679: kinesin-like protein KIN-5D [K10398]
* 116118908: kinesin-like protein KIN-7B [K11498]
* 116120105: kinesin-like protein KIN-7K, chloroplastic isoform X1 [K11498]
* 116125861: kinesin-like protein KIN-7B [K11498]
* 116130108: kinesin-like protein KIN-7D, mitochondrial [K11498]
* 116131608: kinesin-like protein KIN-7C, mitochondrial [K11498]
* 116132401: kinesin-like protein KIN-7O [K11498]
* 116133910: kinesin-like protein KIN-7G [K11498]
* 116136150: kinesin-like protein NACK1 [K11498]
* 116139880: kinesin-like protein KIN-7N isoform X1 [K11498]
* 116139882: kinesin-like protein KIN-7N [K11498]
* 116143728: kinesin-like protein KIN-7E [K11498]
* 116145969: kinesin-like protein KIN-7F isoform X1 [K11498]
* 116112921: kinesin-like protein KIN-8B isoform X1 [K26157]
* 116135338: kinesin-like protein KIN-8A [K26157]
* 116110532: LOW QUALITY PROTEIN: kinesin-like protein KIN-10B [K10403]
* 116139561: kinesin-like protein KIN-10C isoform X1 [K10403]
* 116107352: kinesin-like protein KIN-12D [K10400]
* 116107389: LOW QUALITY PROTEIN: kinesin-like protein KIN-12B [K10400]
* 116113893: kinesin-like protein KIN-12E [K10400]
* 116114340: kinesin-like protein KIN-12C [K10400]
* 116118127: LOW QUALITY PROTEIN: kinesin-like protein KIN-12B [K10400]
* 116118658: kinesin-like protein KIN-12E [K10400]
* 116129786: kinesin-like protein KIN-12F [K10400]
* 116110696: kinesin-like protein KIN-13B isoform X1 [K10393]
* 116127983: kinesin-like protein KIN-13B [K10393]
* 116136936: kinesin-like protein KIN-13A [K10393]
* 116117673: actin-97 [K10355]
* 116121160: actin-like [K10355]
* 116132550: actin-100-like [K10355]
* 116132992: actin-66-like [K10355]
* 116144898: actin-7 [K10355]
* 116146243: actin [K10355]
* 116109859: myosin-17-like isoform X1 [K28914]
* 116109860: myosin-17-like [K28914]
* 116120662: myosin-16 isoform X1 [K28914]
* 116120982: myosin-6-like [K28914]
* 116121595: myosin-12 [K28914]
* 116125072: myosin-2-like [K28915]
* 116125127: myosin-2 [K28915]
* 116129054: myosin-9 isoform X1 [K28914]
* 116135440: myosin-15 [K28914]
* 116142503: myosin-6 [K28914]
* 116146869: LOW QUALITY PROTEIN: myosin-17-like [K28914]

Name of this pathway: Motor proteins - Pistacia vera (pistachio)
KEGG pathway pvy04814
Class: Cellular Processes > Cell motility
